MapMan bin: External stimuli response > light > UV-A/blue light > cryptochrome-mediated photoperception > transcriptional regulator (CIB)
Species: Oryza sativa ssp. indica
Database: MapMan bin assignment (PLAZA 5.0)
Identifier: 26.1.2.1.2
Parent bin: External stimuli response > light > UV-A/blue light > cryptochrome-mediated photoperception

Genes assigned to this bin (12):
- OsR498G0917783800.01
- OsR498G0102568600.01
- OsR498G1120027100.01
- OsR498G0306980400.01
- OsR498G0612093100.01
- OsR498G0408230800.01
- OsR498G0816351900.01
- OsR498G0204616600.01
- OsR498G0816537200.01
- OsR498G0917757000.01
- OsR498G0307227200.01
- OsR498G0713680600.01
